Pathway: Ribosome biogenesis in eukaryotes - Pseudoalteromonas piscicida
KEGG pathway ppis03008
Organism: Pseudoalteromonas piscicida (Prokaryotes > Bacteria > other Gammaproteobacteria > Pseudoalteromonas)
Derived from the reference map by orthology, which does not show that the pathway is active here.
Class: Genetic Information Processing > Translation

Ribosomes are the cellular factories responsible for making proteins. In eukaryotes, ribosome biogenesis involves the production and correct assembly of four rRNAs and about 80 ribosomal proteins. It requires hundreds of factors not present in the mature particle. In the absence of these proteins, ribosome biogenesis is stalled and cell growth is terminated even under optimal growth conditions. The primary pre-rRNA transcript is assembled into the 90S pre-ribosome, which contains both 40S and 60S assembly factors. Within this complex, the pre-rRNA is cleaved. pre-60S ribosomes are subjected to several sequential processing steps in the nucleoplasm involving numerous assembly intermediates before it is exported to the cytoplasm and matured into the 60S ribosomal subunit. The pre-40S ribosome is matured to the small ribosomal subunit in the cytoplasm by cleavage.

Genes:
B1L02_05450: ribonuclease III [K03685; EC 3.1.26.3]
B1L02_15400: oligoribonuclease [K13288; EC 3.1.-.-]
